L-valine biosynthesis in Ruminiclostridium herbifermentans

Class: Amino-acid biosynthesis. Proteins placed by automatic annotation (unreviewed entries).

Sub-pathway: L-valine from pyruvate
Step 1 of 4: acetolactate synthase (EC 2.2.1.6). Genes: ilvB (EHE19_018825, A0A4U7JAW7), ilvN (EHE19_018820, A0A4U7JD55), ilvB (EHE19_017335, A0A4U7JI56)
  2 pyruvate + H(+) = (2S)-2-acetolactate + CO2 [RHEA:25249]
Step 2 of 4: ketol-acid reductoisomerase (NADP(+)) (EC 1.1.1.86); ketol-acid reductoisomerase [NAD(P)(+)] (EC 1.1.1.383). Genes: ilvC (EHE19_018815, A0A4V6EP40)
  (2R)-2,3-dihydroxy-3-methylbutanoate + NADP(+) = (2S)-2-acetolactate + NADPH + H(+) [RHEA:22068]
  (2R,3R)-2,3-dihydroxy-3-methylpentanoate + NADP(+) = (S)-2-ethyl-2-hydroxy-3-oxobutanoate + NADPH + H(+) [RHEA:13493]
Step 3 of 4: dihydroxy-acid dehydratase (EC 4.2.1.9). Genes: ilvD (EHE19_017340, A0A4U7JG14)
  (2R,3R)-2,3-dihydroxy-3-methylpentanoate = (S)-3-methyl-2-oxopentanoate + H2O [RHEA:27694]
  (2R)-2,3-dihydroxy-3-methylbutanoate = 3-methyl-2-oxobutanoate + H2O [RHEA:24809]
Step 4 of 4: branched-chain-amino-acid transaminase (EC 2.6.1.42). Genes: EHE19_011140 (A0A4U7JK61)
  L-isoleucine + 2-oxoglutarate = (S)-3-methyl-2-oxopentanoate + L-glutamate [RHEA:24801]
  L-leucine + 2-oxoglutarate = 4-methyl-2-oxopentanoate + L-glutamate [RHEA:18321]
  L-valine + 2-oxoglutarate = 3-methyl-2-oxobutanoate + L-glutamate [RHEA:24813]
